Organism: Xenopus tropicalis

Inferred computationally, by protein orthology, from the curated human pathway; names of forms and residue numbers follow that pathway's proteins.

Steps in order:

1. Opioid dissociates from MOR
Reaction: Opioid:MOR [plasma membrane] => OPRM1 [plasma membrane] + Opioid peptide [extracellular region]
Where:
  Opioid:MOR = complex of OPRM1, Opioid peptide
  Opioid peptide = any of POMC(237-267), PDYN(226-230)
Evidence (PubMed): 15272312, 16682505
Followed by: step 2

2. Opioid binds MOR
Reaction: OPRM1 [plasma membrane] + Opioid peptide [extracellular region] => Opioid:MOR [plasma membrane]
Evidence (PubMed): 7905839

Members (sub-pathways included) (52): A0A6I8PNV7, adcy1, adcy4, adcy5, adcy6, adcy7, adcy8, cdk5, dnajc27, gna11, gna14, gnai1, gnai2, gnai3, gnal, gnaq, gnat1, gnb1, gnb3, gnb4, gnb5, gng10, gng12, gng3, gng4, gng7, gngt1, grk3, mapk1, oprm1, pde1a, pde1b, pde4a, pde4b, pde4c, pde4d, pdyn, pla2g4a, plcb1, plcb2, plcb3, plcb4, pomc, ppp1cc, ppp1r1b, prkaca, prkar1a, prkar1b, prkar2a, prkar2b, prkcd, prkcg

Name of the pathway: Opioid Signalling
Reactome R-XTR-111885

Part of: G alpha (i) signalling events
Child pathways:
- G-protein activation
- DARPP-32 events
- G-protein mediated events

Evidence (PubMed): 9218123, 16612131, 9422713